MapMan bin: Chromatin organisation > histone chaperone activities > HIRA-type histone chaperone
Species: Arabidopsis thaliana
Database: MapMan bin assignment (Mercator4 X4, Ensembl Plants 39)
Identifier: 12.2.4
Parent bin: Chromatin organisation > histone chaperone activities

Genes assigned to this bin (1):
- HIRA (histone chaperone HIRA-like protein)
